EMBL GEMs Cryobacterium roopkundense RuG17: Transport, Outer Membrane Porin
Organism: Cryobacterium roopkundense RuG17
37 reactions and 1 gene.
The model file names no subsystems; reactions are grouped by the subsystem or pathway that their identifiers have in BiGG, VMH, KEGG or MetaCyc, so a group may be only a fragment of its pathway.

1. LalaDgluMdap (tripeptide) transport via diffusion (extracellular to periplasm)
   L-alanine-D-glutamate-meso-2,6-diaminoheptanedioate [extracellular space] <-> L-alanine-D-glutamate-meso-2,6-diaminoheptanedioate [periplasm]

2. Alpha-ketoglutarate transport via diffusion (extracellular to periplasm)
   2-Oxoglutarate [extracellular space] <-> 2-Oxoglutarate [periplasm]

3. L-alanine transport via diffusion (extracellular to periplasm)
   L-Alanine [extracellular space] <-> L-Alanine [periplasm]

4. GlcNAc-anhMurNAc transport via diffusion (extracellular to periplasm)
   N-Acetyl-D-glucosamine(anhydrous)N-Acetylmuramic acid [extracellular space] <-> N-Acetyl-D-glucosamine(anhydrous)N-Acetylmuramic acid [periplasm]

5. Arsenite transport via diffusion (extracellular to periplasm)
   Arsenite [extracellular space] <-> Arsenite [periplasm]

6. Beta-alanine transport via diffusion (extracellular to periplasm)
   Beta-Alanine [extracellular space] <-> Beta-Alanine [periplasm]

7. Cadmium (Cd+2) transport via diffusion (extracellular to periplasm)
   Cadmium [extracellular space] <-> Cadmium [periplasm]

8. Choline transport via diffusion (extracellular to periplasm)
   Choline [extracellular space] <-> Choline [periplasm]

9. L-carnitine transport via diffusion (extracellular to periplasm)
   L-Carnitine [extracellular space] <-> L-Carnitine [periplasm]

10. D-arabinose transport via diffusion (extracellular to periplasm)
   D Arabinose [extracellular space] <-> D Arabinose [periplasm]
   Genes: WP_035836647.1

11. Decanoate transport via diffusion (extracellular to periplasm)
   Decanoate (n-C10:0) [extracellular space] <-> Decanoate (n-C10:0) [periplasm]

12. 2-dehydro-3-deoxy-D-gluconate transport via diffusion (extracellular to periplasm)
   2-Dehydro-3-deoxy-D-gluconate [extracellular space] <-> 2-Dehydro-3-deoxy-D-gluconate [periplasm]

13. D-serine transport via diffusion (extracellular to periplasm)
   D-Serine [extracellular space] <-> D-Serine [periplasm]

14. Iron (II) transport via diffusion (extracellular to periplasm)
   Fe2+ [extracellular space] <-> Fe2+ [periplasm]

15. Glucose transport via diffusion (extracellular to periplasm)
   D-Glucose [extracellular space] <-> D-Glucose [periplasm]

16. L-glutamine transport via diffusion (extracellular to periplasm)
   L-Glutamine [extracellular space] <-> L-Glutamine [periplasm]

17. L-glutamate transport via diffusion (extracellular to periplasm)
   L-Glutamate [extracellular space] <-> L-Glutamate [periplasm]

18. Glycine betaine transport via diffusion (extracellular to periplasm)
   Glycine betaine [extracellular space] <-> Glycine betaine [periplasm]

19. Glycine transport via diffusion (extracellular to periplasm)
   Glycine [extracellular space] <-> Glycine [periplasm]

20. Glutathione transport via diffusion (extracellular to periplasm)
   Reduced glutathione [extracellular space] <-> Reduced glutathione [periplasm]

21. H2O transport via diffusion (extracellular to periplasm)
   H2O [extracellular space] <-> H2O [periplasm]
   Genes: none (spontaneous)

22. L-histidine transport via diffusion (extracellular to periplasm)
   L-Histidine [extracellular space] <-> L-Histidine [periplasm]

23. Magnesium (Mg+2) transport via diffusion (extracellular to periplasm)
   Magnesium [extracellular space] <-> Magnesium [periplasm]

24. Methanesulfonate transport via diffusion (extracellular to periplasm)
   Methanesulfonate [extracellular space] <-> Methanesulfonate [periplasm]

25. Ammonia transport via diffusion (extracellular to periplasm)
   Ammonium [extracellular space] <-> Ammonium [periplasm]
   Genes: none (spontaneous)

26. Nitrate transport via diffusion (extracellular to periplasm)
   Nitrate [extracellular space] <-> Nitrate [periplasm]

27. Octanoate transport via diffusion (extracellular to periplasm)
   Octanoate (n-C8:0) [extracellular space] <-> Octanoate (n-C8:0) [periplasm]

28. Phosphate transport via diffusion (extracellular to periplasm)
   Phosphate [extracellular space] <-> Phosphate [periplasm]

29. L-Prolinylglycine transport via diffusion (extracellular to periplasm)
   L-Prolinylglycine [extracellular space] <-> L-Prolinylglycine [periplasm]

30. Putrescine transport via diffusion (extracellular to periplasm)
   Putrescine [extracellular space] <-> Putrescine [periplasm]

31. Raffinose transport transport via diffusion extracellular to periplasm
   Raffinose [extracellular space] <-> Raffinose [periplasm]
   Genes: WP_035836647.1

32. Ribose transport via diffusion (extracellular to periplasm)
   D-Ribose [extracellular space] <-> D-Ribose [periplasm]

33. Shikimate transport via diffusion (extracellular to periplasm)
   Shikimate [extracellular space] <-> Shikimate [periplasm]

34. Sucrose transport transport via diffusion (extracellular to periplasm)
   Sucrose [extracellular space] <-> Sucrose [periplasm]

35. D-tartrate transport via diffusion (extracellular to periplasm)
   D-tartrate [extracellular space] <-> D-tartrate [periplasm]

36. Taurine transport via diffusion (extracellular to periplasm)
   Taurine [extracellular space] <-> Taurine [periplasm]

37. Uracil transport via diffusion (extracellular to periplasm)
   Uracil [extracellular space] <-> Uracil [periplasm]